A KEGG organism pathway
Organism: Niabella defluvii (Prokaryotes > Bacteria > Bacteroidota > Niabella)
Genes are placed on KEGG's reference pathway by orthology. The organism may not use every step.
Only part of this genome's gene assignments is listed here.

Reactions
  (S)-3-Hydroxy-3-methylglutaryl-CoA => Acetoacetate + Acetyl-CoA. (S)-3-Hydroxy-3-methylglutaryl-CoA <=> Acetyl-CoA + Acetoacetate (R01360, EC 4.1.3.4). Catalysed by hydroxymethylglutaryl-CoA lyase: KRR40_01335.
  Succinate <=> Fumarate. Quinone + Succinate <=> Hydroquinone + Fumarate (R02164, EC 1.3.5.1). Catalysed by succinate dehydrogenase iron-sulfur subunit: KRR40_07305.
  Pyruvate => Acetyl-CoA. 2 Reduced ferredoxin + Acetyl-CoA + CO2 + 2 H+ <=> 2 Oxidized ferredoxin + Pyruvate + CoA (R01196, EC 1.2.7.11). Catalysed by 2-oxoglutarate/2-oxoacid ferredoxin oxidoreductase subunit alpha: KRR40_11800.

The pathway described above: Butanoate metabolism - Niabella defluvii
KEGG pathway ndf00650
Class: Metabolism > Carbohydrate metabolism
